tRNA modification in Parageobacillus thermoglucosidasius NCIMB 11955

Genome GCF_001700985.1 (Bacilli); 37 of 67 orthologous groups present.

- DusA, tRNA-dihydrouridine synthase (COG0042; EC 1.3.1.91): BCV53_RS02650 (WP_013399821.1, 333 aa)
- MiaA, tRNA A37 N6-isopentenylltransferase MiaA (COG0324; EC 2.5.1.75): BCV53_RS09665 (WP_003251543.1, 315 aa)
- MiaB, tRNA A37 methylthiotransferase MiaB (COG0621; EC 2.8.4.3): BCV53_RS09525 (WP_042383271.1, 523 aa), BCV53_RS17020 (WP_003249058.1, 451 aa)
- TsaB, tRNA A37 threonylcarbamoyladenosine modification protein TsaB (COG1214): BCV53_RS04525 (WP_013401774.1, 246 aa)
- TsaC, tRNA A37 threonylcarbamoyladenosine synthetase subunit TsaC/SUA5/YrdC (COG0009; EC 2.7.7.87): BCV53_RS03730 (WP_003253682.1, 348 aa)
- TsaD, tRNA A37 threonylcarbamoyltransferase TsaD (COG0533; EC 2.3.1.234): BCV53_RS04535 (WP_003253396.1, 337 aa)
- TsaE, tRNA A37 threonylcarbamoyladenosine biosynthesis protein TsaE (COG0802): BCV53_RS04520 (WP_003253402.1, 152 aa)
- TcdA, tRNA A37 threonylcarbamoyladenosine dehydratase (COG1179): BCV53_RS17360 (WP_042383466.1, 254 aa)
- TrmB, tRNA G46 N7-methylase TrmB (COG0220; EC 2.1.1.33): BCV53_RS18495 (WP_035502656.1, 218 aa)
- TrmD, tRNA G37 N-methylase TrmD (COG0336; EC 2.1.1.228): BCV53_RS08990 (WP_167542278.1, 244 aa)
- MnmA, tRNA U34 2-thiouridine synthase MnmA/TrmU, contains the PP-loop ATPase domain (COG0482; EC 2.8.1.13): BCV53_RS17320 (WP_003248951.1, 371 aa), BCV53_RS18920 (WP_042386137.1, 370 aa)
- MnmE, tRNA U34 5-carboxymethylaminomethyl modifying GTPase MnmE/TrmE (COG0486): BCV53_RS03110 (WP_013401915.1, 461 aa)
- MnmG, tRNA U34 5-carboxymethylaminomethyl modifying enzyme MnmG/GidA (COG0445): BCV53_RS03115 (WP_013401914.1, 629 aa)
- PcnB, tRNA nucleotidyltransferase/poly(A) polymerase (COG0617; EC 2.7.7.72): BCV53_RS15490 (WP_003249635.1, 404 aa)
- QueA, S-adenosylmethionine:tRNA-ribosyltransferase-isomerase (queuine synthetase) (COG0809; EC 2.4.99.17): BCV53_RS17435 (WP_013876537.1, 342 aa)
- QueC, 7-cyano-7-deazaguanine synthase (queuosine biosynthesis) (COG0603; EC 6.3.4.20): BCV53_RS08025 (WP_003252113.1, 222 aa)
- QueD, 6-pyruvoyl-tetrahydropterin synthase (COG0720; EC 4.1.2.50): BCV53_RS08030 (WP_003252111.1, 144 aa)
- QueE, 7-carboxy-7-deazaguanine synthase NrdG/QueE (COG0602; EC:4.3.99.3): BCV53_RS08035 (WP_003252109.1, 243 aa)
- QueFC, NADPH-dependent 7-cyano-7-deazaguanine reductase QueF, C-terminal domain (COG0780; EC 1.7.1.13): BCV53_RS08040 (WP_003252107.1, 165 aa)
- QueG, Epoxyqueuosine reductase QueG (queuosine biosynthesis) (COG1600; EC 1.17.99.6): BCV53_RS06155 (WP_042386200.1, 389 aa)
- SpoU, tRNA G18 (ribose-2'-O)-methylase SpoU (COG0566; EC 2.1.1.34): BCV53_RS02510 (WP_013876105.1, 245 aa), BCV53_RS03350 (WP_003253786.1, 237 aa), BCV53_RS18060 (WP_003248701.1, 256 aa)
- TadA, tRNA(Arg) A34 adenosine deaminase TadA (COG0590; EC 3.5.4.33): BCV53_RS02975 (WP_003247372.1, 161 aa)
- RluF, tRNA(Tyr)-35 pseudouridylate synthase RluF (COG1187): BCV53_RS16010 (WP_003249437.1, 243 aa), BCV53_RS18535 (WP_042384419.1, 240 aa)
- Tgt, Queuine/archaeosine tRNA-ribosyltransferase (COG0343; EC 2.4.2.29): BCV53_RS17430 (WP_003248927.1, 380 aa)
- TilS, tRNA(Ile)-lysidine synthase TilS/MesJ or tRNA-C32 2-thiocytidine synthase TtcA (COG0037; EC 6.3.4.19;EC 2.8.1.-): BCV53_RS02715 (WP_013399816.1, 462 aa)
- TmcAL, tRNA(Met) C34-N4-acetylcytidine synthase TmcAL (COG1323; EC 6.3.4.-): BCV53_RS08535 (WP_013877247.1, 401 aa)
- Trm4, tRNA-C34 or C48 C5-methylase Trm4/Trm9 (COG0144; EC:2.1.1.229;EC 2.1.1.-): BCV53_RS08860 (WP_042383324.1, 447 aa), BCV53_RS12180 (WP_042384866.1, 463 aa)
- TrmA, tRNA/tmRNA/rRNA uracil-C5-methylase, TrmA/RlmC/RlmD family (COG2265; EC 2.1.1.35;EC 2.1.1.189;EC 2.1.1.190): BCV53_RS05325 (WP_042383917.1, 458 aa), BCV53_RS05675 (WP_042383882.1, 458 aa)
- TrmFO, Folate-dependent tRNA-U54 methylase TrmFO/GidA (COG1206; EC 2.1.1.74): BCV53_RS09050 (WP_013401268.1, 440 aa)
- CmoM, tRNA-U34 5-carboxymethoxyuridine methylase CmoM (COG2227; EC:2.1.1.-): BCV53_RS17115 (WP_003249018.1, 247 aa)
- TapT, tRNA-U47 aminocarboxypropyltransferase TapT (COG1187; EC:2.5.1.25): BCV53_RS16010 (WP_003249437.1, 243 aa), BCV53_RS18535 (WP_042384419.1, 240 aa)
- TrmK, tRNA-A22 N1-methylase (COG2384; EC 2.1.1.217): BCV53_RS16910 (WP_003249105.1, 234 aa)
- TrmL, tRNA(Leu) C34 or U34 (ribose-2'-O)-methylase TrmL, contains SPOUT domain (COG0219; EC 2.1.1.207): BCV53_RS06165 (WP_003252771.1, 157 aa)
- TrmN6, tRNA1(Val) A37 N6-methylase TrmN6 (COG4123; EC 2.1.1.223): BCV53_RS02885 (WP_003247393.1, 249 aa)
- TrmR, tRNA 5-hydroxyU34 O-methylase TrmR/YrrM (COG4122; EC 2.1.1.-): BCV53_RS07675 (WP_042383719.1, 195 aa), BCV53_RS17265 (WP_042383483.1, 217 aa), BCV53_RS20425 (WP_232511546.1, 44 aa)
- TruA, tRNA-U38,U39,U40 pseudouridine synthase TruA (COG0101; EC 5.4.99.12): BCV53_RS02255 (WP_003247630.1, 248 aa)
- TruB, tRNA-U55 pseudouridine synthase TruB (COG0130; EC 5.4.99.25): BCV53_RS09325 (WP_003251663.1, 302 aa)
Not found in this genome: MiaE (COG4445), Bud32 (COG3642), Pcc1 (COG2892), Trm11 (COG1041), MnmC (COG4121), CCA1 (COG1746), Cgi121 (COG1617), Gcd14 (COG2519), Pus10 (COG1258), SEN2 (COG1676), SelU (COG2603), Tan1 (COG1818), Thg1 (COG4021), TiaS (COG1571), TmcA (COG1444), Trl1 (COG5324), Trm5 (COG2520), Trm7 (COG0293), TrmJ (COG0565), Dcm (COG0270), CmoB (COG0500), TrmO (COG1720), TrmY (COG1901), Trm1 (COG1867), Trm10 (COG2419), Trm14 (COG0116), TruD (COG0585), Tyw1 (COG0731), Tyw3 (COG1590),  (COG2117)
